Fatty acids biosynthesis in Halotia branconii CENA392

Genome GCF_029953635.1 (Cyanobacteriota); 12 of 15 orthologous groups present.

- AccA, Acetyl-CoA carboxylase alpha subunit (COG0825; EC 6.4.1.2): QI031_RS08535 (WP_281484758.1, 326 aa)
- AccB, Biotin carboxyl carrier protein (COG0511): QI031_RS13220 (WP_281485590.1, 185 aa), QI031_RS14810 (WP_281485876.1, 177 aa)
- AccC, Biotin carboxylase (COG0439; EC 6.3.4.14): QI031_RS09355 (WP_281484906.1, 429 aa), QI031_RS11845 (WP_281486004.1, 534 aa)
- AccD, Acetyl-CoA carboxylase beta subunit (COG0777; EC 6.4.1.2): QI031_RS16555 (WP_281480763.1, 316 aa)
- FabD, Malonyl CoA-acyl carrier protein transacylase (COG0331; EC 2.3.1.39): QI031_RS10715 (WP_281485149.1, 293 aa)
- FabH, 3-oxoacyl-[acyl-carrier-protein] synthase III (COG0332; EC 2.3.1.41;EC 2.3.1.180): QI031_RS01350 (WP_281483445.1, 376 aa), QI031_RS01370 (WP_281483449.1, 336 aa), QI031_RS01520 (WP_281483476.1, 379 aa), QI031_RS10710 (WP_281485148.1, 330 aa)
- FabG, 3-oxoacyl-[acyl-carrier-protein] reductase (COG1028; EC 1.1.1.100): QI031_RS01425 (WP_281483460.1, 3128 aa), QI031_RS04270 (WP_281483974.1, 244 aa), QI031_RS04565 (WP_281484029.1, 327 aa), QI031_RS04955 (WP_281484098.1, 255 aa), QI031_RS05015 (WP_281484107.1, 231 aa), QI031_RS06195 (WP_281484325.1, 255 aa), QI031_RS07990 (WP_281484656.1, 270 aa), QI031_RS11285 (WP_281485254.1, 263 aa), QI031_RS11340 (WP_281485261.1, 298 aa), QI031_RS13825 (WP_281485703.1, 223 aa), QI031_RS14255 (WP_281485773.1, 256 aa), QI031_RS15380 (WP_281480546.1, 255 aa), QI031_RS15990 (WP_281480652.1, 227 aa), QI031_RS16040 (WP_281480663.1, 264 aa), QI031_RS16955 (WP_281480838.1, 238 aa), QI031_RS20260 (WP_281481453.1, 265 aa), QI031_RS20470 (WP_281481493.1, 247 aa), QI031_RS22140 (WP_281481777.1, 416 aa), QI031_RS23690 (WP_281482053.1, 281 aa), QI031_RS25725 (WP_281482422.1, 264 aa), QI031_RS29275 (WP_281483051.1, 287 aa), QI031_RS29605 (WP_281483112.1, 67 aa), QI031_RS29620 (WP_281483114.1, 251 aa)
- FabA, 3-hydroxymyristoyl/3-hydroxydecanoyl-[acyl carrier protein] dehydratase (COG0764; EC 4.2.1.59): QI031_RS20980 (WP_281481574.1, 170 aa)
- FabI, Enoyl-[acyl-carrier-protein] reductase (COG0623; EC 1.3.1.9): QI031_RS12720 (WP_281485503.1, 258 aa)
- FabB, 3-oxoacyl-[acyl-carrier-protein] synthase (COG0304; EC 2.3.1.41): QI031_RS01375 (WP_281483450.1, 418 aa), QI031_RS23090 (WP_281481947.1, 416 aa), QI031_RS29060 (WP_281483011.1, 388 aa)
- CaiA, Acyl-CoA dehydrogenase (COG1960; EC 1.3.99.-): QI031_RS11980 (WP_281485371.1, 394 aa), QI031_RS11985 (WP_281485372.1, 401 aa)
- AcpP, Acyl carrier protein (COG0236): QI031_RS01185 (WP_281483416.1, 1727 aa), QI031_RS01380 (WP_281483451.1, 81 aa), QI031_RS01420 (WP_281483459.1, 1670 aa), QI031_RS01425 (WP_281483460.1, 3128 aa), QI031_RS07845 (WP_281484626.1, 1783 aa), QI031_RS22800 (WP_281481894.1, 1786 aa), QI031_RS22810 (WP_281481896.1, 1648 aa), QI031_RS22850 (WP_281481904.1, 1337 aa), QI031_RS23085 (WP_281481946.1, 85 aa), QI031_RS25680 (WP_281482413.1, 1421 aa), QI031_RS25685 (WP_281482414.1, 3329 aa), QI031_RS25690 (WP_281482415.1, 83 aa), QI031_RS30720 (WP_281486373.1, 2447 aa)
Not found in this genome: PaaJ (COG0183), FadB (COG1250), CaiD (COG1024)
